1,4-dihydroxy-2-naphthoate biosynthesis in Georgenia muralis

Class: Quinol/quinone metabolism. Proteins placed by automatic annotation (unreviewed entries).

Sub-pathway: 1,4-dihydroxy-2-naphthoate from chorismate
Step 2 of 7: 2-succinyl-5-enolpyruvyl-6-hydroxy-3-cyclohexene-1-carboxylic-acid synthase (EC 2.2.1.9). Genes: menD (EDD32_1930, A0A3N4Z2H7)
  isochorismate + 2-oxoglutarate + H(+) = 5-enolpyruvoyl-6-hydroxy-2-succinyl-cyclohex-3-ene-1-carboxylate + CO2 [RHEA:25593]
Step 4 of 7: o-succinylbenzoate synthase (EC 4.2.1.113). Genes: menC (EDD32_1929, A0A3N4ZP47)
  (1R,6R)-6-hydroxy-2-succinyl-cyclohexa-2,4-diene-1-carboxylate = 2-succinylbenzoate + H2O [RHEA:10196]
Step 6 of 7: 1,4-dihydroxy-2-naphthoyl-CoA synthase (EC 4.1.3.36). Genes: menB (EDD32_1927, A0A3N4Z6K7)
  2-succinylbenzoyl-CoA + H(+) = 1,4-dihydroxy-2-naphthoyl-CoA + H2O [RHEA:26562]
